D-glycero-D-manno-heptose 7-phosphate biosynthesis in Deinococcus humi

Class: Carbohydrate biosynthesis. Proteins placed by automatic annotation (unreviewed entries).

Sub-pathway: D-glycero-alpha-D-manno-heptose 7-phosphate and D-glycero-beta-D-manno-heptose 7-phosphate from sedoheptulose 7-phosphate
Step 1 of 1: D-sedoheptulose-7-phosphate isomerase (EC 5.3.1.28). Genes: gmhA (HNQ08_001942, A0A7W8JWB0)
  2 D-sedoheptulose 7-phosphate = D-glycero-alpha-D-manno-heptose 7-phosphate + D-glycero-beta-D-manno-heptose 7-phosphate [RHEA:27489]
